Pathway: Fructose and mannose metabolism - Intestinibaculum porci
KEGG pathway ebm00051
Organism: Intestinibaculum porci (Prokaryotes > Bacteria > other Bacillota > Intestinibaculum)
Derived from the reference map by orthology, which does not show that the pathway is active here.
Only part of this genome's gene assignments is listed here.
Class: Metabolism > Carbohydrate metabolism

[Reactions]
  D-Fructose 6-phosphate <=> D-Mannose 6-phosphate. D-Mannose 6-phosphate <=> D-Fructose 6-phosphate (R00772, EC 5.3.1.8). Catalysed by mannose-6-phosphate isomerase: pmi (SG0102_13830).
  D-Fructose => D-Fructose 6-phosphate. ATP + D-Fructose <=> ADP + D-Fructose 6-phosphate (R00760, EC 2.7.1.4). Catalysed by fructokinase: gmuE (SG0102_00710), scrK (SG0102_02210).
  D-Fructose 6-phosphate => D-Fructose 1,6-bisphosphate. ATP + D-Fructose 6-phosphate <=> ADP + D-Fructose 1,6-bisphosphate (R00756, EC 2.7.1.11). Catalysed by 6-phosphofructokinase 1: pfkA_1 (SG0102_12010), pfkA_3 (SG0102_25160); ATP-dependent phosphofructokinase / diphosphate-dependent phosphofructokinase: pfkA_2 (SG0102_16270), pfp (SG0102_20850), pfkA3 (SG0102_25530).
  D-Fructose 1,6-bisphosphate => D-Fructose 6-phosphate. D-Fructose 1,6-bisphosphate + H2O <=> D-Fructose 6-phosphate + Orthophosphate (R00762, EC 3.1.3.11). Catalysed by fructose-1,6-bisphosphatase III: fbp (SG0102_19430).
  D-Fructose 6-phosphate <=> D-Fructose 1,6-bisphosphate. Diphosphate + D-Fructose 6-phosphate <=> Orthophosphate + D-Fructose 1,6-bisphosphate (R00764, EC 2.7.1.90). Catalysed by ATP-dependent phosphofructokinase / diphosphate-dependent phosphofructokinase: pfkA_2, pfp, pfkA3.
  D-Fructose 1,6-bisphosphate <=> D-Glyceraldehyde 3-phosphate. D-Fructose 1,6-bisphosphate <=> Glycerone phosphate + D-Glyceraldehyde 3-phosphate (R01068, EC 4.1.2.13). Catalysed by fructose-bisphosphate aldolase, class II: SG0102_03380.
  D-Glyceraldehyde 3-phosphate <=> Glycerone phosphate (R01015, EC 5.3.1.1). Catalysed by triosephosphate isomerase (TIM): tpi (SG0102_06590).
  D-Fructose 1-phosphate <=> Glycerone phosphate + D-Glyceraldehyde (R02568, EC 4.1.2.13). Catalysed by fructose-bisphosphate aldolase, class II: SG0102_03380.
  D-Fructose 1-phosphate => D-Fructose 1,6-bisphosphate. ATP + D-Fructose 1-phosphate <=> ADP + D-Fructose 1,6-bisphosphate (R13203, EC 2.7.1.56). Catalysed by 1-phosphofructokinase: fruK (SG0102_11080).
  D-Fructose => D-Fructose 1-phosphate. Protein N(pi)-phospho-L-histidine + D-Fructose <=> Protein histidine + D-Fructose 1-phosphate (R03232, EC 2.7.1.202). Catalysed by fructose PTS system EIIBC or EIIC component: fruABC (SG0102_11090).
  D-Mannose => D-Mannose 6-phosphate. Protein N(pi)-phospho-L-histidine + D-Mannose <=> Protein histidine + D-Mannose 6-phosphate (R02630, EC 2.7.1.191). Catalysed by mannose PTS system EIIAB component: manX (SG0102_25980); mannose PTS system EIIC component: manM (SG0102_25970); mannose PTS system EIID component: SG0102_25960.
  D-Allose 6-phosphate <=> D-Allulose 6-phosphate (R09030, EC 5.3.1.6). Catalysed by ribose 5-phosphate isomerase B: SG0102_11030, SG0102_29820.
